# Fructose and mannose metabolism - Paracoccus albus
KEGG pathway pals00051
Organism: Paracoccus albus (Prokaryotes > Bacteria > Alphaproteobacteria > Paracoccus)
The steps and any description are KEGG's general ones. This genome's genes are matched to them by orthology.
Class: Metabolism > Carbohydrate metabolism

GDP-Man biosynthesis, Fru-6P => GDP-Man (module M01000, complete in this genome):
(1) D-Fructose 6-phosphate <=> D-Mannose 6-phosphate. D-Mannose 6-phosphate <=> D-Fructose 6-phosphate (R00772, EC 5.3.1.8). Catalysed by mannose-1-phosphate guanylyltransferase / mannose-6-phosphate isomerase: PAF20_07415.
(2) D-Mannose 6-phosphate <=> D-Mannose 1-phosphate (R01818, EC 5.4.2.8). Catalysed by phosphomannomutase: PAF20_07410.
(3) D-Mannose 1-phosphate => GDP-mannose. GTP + D-Mannose 1-phosphate <=> Diphosphate + GDP-mannose (R00885, EC 2.7.7.13). Catalysed by mannose-1-phosphate guanylyltransferase / mannose-6-phosphate isomerase: PAF20_07415.

Further reactions:
D-Fructose => D-Fructose 6-phosphate. ATP + D-Fructose <=> ADP + D-Fructose 6-phosphate (R00760, EC 2.7.1.4). Catalysed by fructokinase: PAF20_09610.
D-Fructose 6-phosphate => D-Fructose 1,6-bisphosphate. ATP + D-Fructose 6-phosphate <=> ADP + D-Fructose 1,6-bisphosphate (R00756, EC 2.7.1.11). Catalysed by 6-phosphofructokinase 2: PAF20_12115.
D-Fructose 1,6-bisphosphate => D-Fructose 6-phosphate. D-Fructose 1,6-bisphosphate + H2O <=> D-Fructose 6-phosphate + Orthophosphate (R00762, EC 3.1.3.11). Catalysed by fructose-1,6-bisphosphatase II / sedoheptulose-1,7-bisphosphatase: glpX (PAF20_05430).
D-Fructose 1,6-bisphosphate <=> D-Glyceraldehyde 3-phosphate. D-Fructose 1,6-bisphosphate <=> Glycerone phosphate + D-Glyceraldehyde 3-phosphate (R01068, EC 4.1.2.13). Catalysed by fructose-bisphosphate aldolase, class I: PAF20_09705.
D-Glyceraldehyde 3-phosphate <=> Glycerone phosphate (R01015, EC 5.3.1.1). Catalysed by triosephosphate isomerase (TIM): tpiA (PAF20_02735).
D-Fructose 1-phosphate <=> Glycerone phosphate + D-Glyceraldehyde (R02568, EC 4.1.2.13). Catalysed by fructose-bisphosphate aldolase, class I: PAF20_09705.
D-Mannose => D-Mannose 6-phosphate. Protein N(pi)-phospho-L-histidine + D-Mannose <=> Protein histidine + D-Mannose 6-phosphate (R02630, EC 2.7.1.191). Catalysed by mannose PTS system EIIA component: PAF20_11990.
L-Rhamnose <=> L-Rhamnulose (R02437, EC 5.3.1.14). Catalysed by L-rhamnose isomerase / sugar isomerase: rhaI (PAF20_01300).
D-Sorbitol <=> D-Fructose. D-Sorbitol + NAD+ <=> D-Fructose + NADH + H+ (R00875, EC 1.1.1.14). Catalysed by L-iditol 2-dehydrogenase: PAF20_06785.
L-Fuconate => 2-Dehydro-3-deoxy-L-fuconate. L-Fuconate <=> 2-Dehydro-3-deoxy-L-fuconate + H2O (R03688, EC 4.2.1.68). Catalysed by L-fuconate dehydratase: PAF20_14355.
2-Dehydro-3-deoxy-L-fuconate => 2,4-Diketo-3-deoxy-L-fuconate. 2-Dehydro-3-deoxy-L-fuconate + NAD+ <=> 2,4-Diketo-3-deoxy-L-fuconate + NADH + H+ (R10690, EC 1.1.1.434). Catalysed by 2-dehydro-3-deoxy-L-fuconate 4-dehydrogenase: PAF20_14345.

Compounds on the reference map, across all species:
D-Fructose 6-phosphate; D-Fructose; GDP-mannose; Glycerone phosphate; D-Glyceraldehyde 3-phosphate; D-Mannose; (S)-Lactate; L-Sorbose; alpha-D-Glucose; D-Mannose 6-phosphate; GDP-L-fucose; D-Fructose 1,6-bisphosphate; Mannitol; (S)-Lactaldehyde; Mannan; L-Rhamnose; D-Glyceraldehyde; D-Mannose 1-phosphate; D-Mannitol 1-phosphate; beta-D-Fructose 2,6-bisphosphate; D-Sorbitol; L-Rhamnulose; GDP-D-mannuronate; L-Fucose; D-Fructose 1-phosphate; Sorbitol 6-phosphate; L-Fuculose 1-phosphate; L-Rhamnulose 1-phosphate; GDP-4-dehydro-6-deoxy-D-mannose; Fructan; D-Allose; L-Fuconate; L-Fuculose; (Alginate)n; L-Rhamnonate; L-Rhamnofuranose; 1,4-beta-D-Mannan; Sorbose 1-phosphate; D-Allose 6-phosphate; GDP-6-deoxy-D-talose; L-Fucose 1-phosphate; L-Rhamnono-1,4-lactone; GDP-6-deoxy-D-mannose; beta-D-Fructose 2-phosphate; 2-Dehydro-3-deoxy-L-fuconate; 2-Dehydro-3-deoxy-L-rhamnonate; (beta-D-Mannuronate)n; Oligouronide with 4-deoxy-alpha-L-erythro-hex-4-enopyranuronosyl group; ADP-mannose; 2-(alpha-D-Mannosyl)-3-phosphoglycerate; 2-O-(alpha-D-Mannosyl)-D-glycerate; L-Fucono-1,5-lactone; D-Allulose 6-phosphate; 2,4-Diketo-3-deoxy-L-fuconate; beta-L-Fucopyranose

Modules complete in this genome:
GDP-Man biosynthesis, Fru-6P => GDP-Man (M01000)

Related pathways:
Glycolysis / Gluconeogenesis; Galactose metabolism; Ascorbate and aldarate metabolism; Amino sugar and nucleotide sugar metabolism; Pyruvate metabolism
